Organism: Allosphingosinicella deserti. Proteins placed by automatic annotation (unreviewed entries).

Sub-pathway: L-valine from pyruvate
Step 1 of 4: acetolactate synthase (EC 2.2.1.6). Genes: C7I55_25480 (A0A2P7QFP1), ilvB (C7I55_19750, A0A2P7QIZ2), C7I55_19745 (A0A2P7QIZ5)
  2 pyruvate + H(+) = (2S)-2-acetolactate + CO2 [RHEA:25249]
Step 2 of 4: ketol-acid reductoisomerase (NADP(+)) (EC 1.1.1.86); ketol-acid reductoisomerase [NAD(P)(+)] (EC 1.1.1.383). Genes: ilvC (C7I55_25485, A0A2P7QFN5), ilvC (C7I55_23095, A0A2P7QHE8)
  (2R)-2,3-dihydroxy-3-methylbutanoate + NADP(+) = (2S)-2-acetolactate + NADPH + H(+) [RHEA:22068]
  (2R,3R)-2,3-dihydroxy-3-methylpentanoate + NADP(+) = (S)-2-ethyl-2-hydroxy-3-oxobutanoate + NADPH + H(+) [RHEA:13493]
Step 3 of 4: dihydroxy-acid dehydratase (EC 4.2.1.9). Genes: ilvD (C7I55_19765, A0A2P7QJI1)
  (2R,3R)-2,3-dihydroxy-3-methylpentanoate = (S)-3-methyl-2-oxopentanoate + H2O [RHEA:27694]
  (2R)-2,3-dihydroxy-3-methylbutanoate = 3-methyl-2-oxobutanoate + H2O [RHEA:24809]
Step 4 of 4: branched-chain-amino-acid transaminase (EC 2.6.1.42). Genes: ilvE (C7I55_07800, A0A2P7QVZ5)
  L-isoleucine + 2-oxoglutarate = (S)-3-methyl-2-oxopentanoate + L-glutamate [RHEA:24801]
  L-leucine + 2-oxoglutarate = 4-methyl-2-oxopentanoate + L-glutamate [RHEA:18321]
  L-valine + 2-oxoglutarate = 3-methyl-2-oxobutanoate + L-glutamate [RHEA:24813]

Pathway: L-valine biosynthesis (amino-acid biosynthesis) in Allosphingosinicella deserti.
